L-lysine biosynthesis via DAP pathway in Fischerella thermalis JSC-11

Class: Amino-acid biosynthesis. Proteins placed by automatic annotation (unreviewed entries).

Sub-pathway: (S)-tetrahydrodipicolinate from L-aspartate
Step 1 of 4: aspartate kinase (EC 2.7.2.4). Genes: FJSC11DRAFT_3811 (G6FY62)
  L-aspartate + ATP = 4-phospho-L-aspartate + ADP [RHEA:23776]
Step 2 of 4: aspartate-semialdehyde dehydrogenase (EC 1.2.1.11). Genes: asd (FJSC11DRAFT_3052, G6FVW1)
  L-aspartate 4-semialdehyde + phosphate + NADP(+) = 4-phospho-L-aspartate + NADPH + H(+) [RHEA:24284]
Step 3 of 4: 4-hydroxy-tetrahydrodipicolinate synthase (EC 4.3.3.7). Genes: dapA (FJSC11DRAFT_3053, G6FVW2)
  L-aspartate 4-semialdehyde + pyruvate = (2S,4S)-4-hydroxy-2,3,4,5-tetrahydrodipicolinate + H2O + H(+) [RHEA:34171]
Step 4 of 4: 4-hydroxy-tetrahydrodipicolinate reductase (EC 1.17.1.8). Genes: dapB (FJSC11DRAFT_2076, G6FT79)
  (S)-2,3,4,5-tetrahydrodipicolinate + NADP(+) + H2O = (2S,4S)-4-hydroxy-2,3,4,5-tetrahydrodipicolinate + NADPH + H(+) [RHEA:35331]
  (S)-2,3,4,5-tetrahydrodipicolinate + NAD(+) + H2O = (2S,4S)-4-hydroxy-2,3,4,5-tetrahydrodipicolinate + NADH + H(+) [RHEA:35323]

Sub-pathway: LL-2,6-diaminopimelate from (S)-tetrahydrodipicolinate (aminotransferase route)
Step 1 of 1: LL-diaminopimelate aminotransferase (EC 2.6.1.83). Genes: dapL (FJSC11DRAFT_3445, G6FX46)
  (2S,6S)-2,6-diaminopimelate + 2-oxoglutarate = (S)-2,3,4,5-tetrahydrodipicolinate + L-glutamate + H2O + H(+) [RHEA:23988]

Sub-pathway: DL-2,6-diaminopimelate from LL-2,6-diaminopimelate
Step 1 of 1: diaminopimelate epimerase (EC 5.1.1.7). Genes: dapF (FJSC11DRAFT_4489, G6G040)
  (2S,6S)-2,6-diaminopimelate = meso-2,6-diaminopimelate [RHEA:15393]

Sub-pathway: L-lysine from DL-2,6-diaminopimelate
Step 1 of 1: diaminopimelate decarboxylase (EC 4.1.1.20). Genes: lysA (FJSC11DRAFT_2818, G6FVC1)
  meso-2,6-diaminopimelate + H(+) = L-lysine + CO2 [RHEA:15101]
